S-adenosylmethioninamine biosynthesis in Rhizoctonia solani AG-1 IB

Class: Amine and polyamine biosynthesis. Proteins placed by automatic annotation (unreviewed entries).

Other members. Genes: SPE2 (RSOLAG1IB_04292, A0A0B7FXY5)
